EMBL GEMs Lentibacillus amyloliquefaciens LAM0015: NAD Metabolism
Organism: Lentibacillus amyloliquefaciens LAM0015
5 reactions and 4 genes.
The model file names no subsystems; reactions are grouped by the subsystem or pathway that their identifiers have in BiGG, VMH, KEGG or MetaCyc, so a group may be only a fragment of its pathway.

1. Nicotinate-mononucleotide adenylyltransferase, EC 6.3.5.1
   ATP + Deamino-NAD+ + L-Glutamine + H2O => AMP + L-Glutamate + H+ + Nicotinamide adenine dinucleotide + Diphosphate  (cytosol)
   Genes: WP_068443229.1

2. Nicotinamide ribonucleotide phosphohydrolase, EC 3.1.3.5
   H2O + NMN => Phosphate + N Ribosylnicotinamide C11H15N2O5  (cytosol)
   Genes: WP_068440171.1

3. Purine nucleoside phosphorylase, EC 2.4.2.1
   Phosphate + N Ribosylnicotinamide C11H15N2O5 <=> H+ + Nicotinamide + Alpha-D-Ribose 1-phosphate  (cytosol)
   Genes: WP_068440322.1 or WP_068442686.1

4. Nucleotide phosphatase, EC 2.4.2.1
   H+ + Nicotinate + Alpha-D-Ribose 1-phosphate => Phosphate + Nicotinate D-ribonucleoside  (cytosol)

5. Nicotinate D-ribonucleotide synthase (ATP), EC 2.7.1.173
   ATP + Nicotinate D-ribonucleoside => ADP + H+ + Nicotinate D-ribonucleotide  (cytosol)
   Genes: WP_068440171.1